A KEGG organism pathway
Organism: Afipia carboxydohydrogena (Prokaryotes > Bacteria > Alphaproteobacteria > Afipia)
Projected from a reference pathway through KEGG orthologs, so not all of it need apply to this organism.

Reactions
- D-Glucose 1-phosphate => dTDP-glucose. dTTP + D-Glucose 1-phosphate <=> Diphosphate + dTDP-glucose (R02328, EC 2.7.7.24). Catalysed by glucose-1-phosphate thymidylyltransferase: rfbA (AFIC_003151).
- dTDP-glucose => dTDP-4-oxo-6-deoxy-D-glucose. dTDP-glucose <=> dTDP-4-oxo-6-deoxy-D-glucose + H2O (R06513, EC 4.2.1.46). Catalysed by dTDP-glucose 4,6-dehydratase: rfbB (AFIC_003149).

This pathway is Acarbose and validamycin biosynthesis - Afipia carboxydohydrogena.
KEGG pathway pcax00525
Class: Metabolism > Biosynthesis of other secondary metabolites
